Organism: Rattus norvegicus (translated from human by orthology)
Evidence: text mining, prediction, high-throughput screens or automatic expansion of pathway diagrams; not curated as such by hand

Text-mined or predicted regulation:
1. Transcription factors without a cited paper, each regulates transcription of [this gene product]: A0A8I5ZMQ8, A6IHU9, Fos [PAZAR, DoRothEA confidence D]

Target: A0A8I5YBU8
Identifier: A0A8I5YBU8